One subsystem of AGORA2 Turicibacter sanguinis ERR1022323, a genome-scale metabolic model of Turicibacter sanguinis ERR1022323, version 2.01: 3 reactions and 11 genes.

reaction | equation | compartment | EC | gene rule | PMID
prephenate dehydrogenase | NAD+ + Prephenate → 3-(4-hydroxyphenyl)pyruvate + CO2 + NADH | cytosol | 1.3.1.12 | ERR1022323.contigs.RAST.CDS.6350 or ERR1022323.contigs.RAST.CDS.12 | -
Tyrosine Transaminase | 2-Oxoglutarate + L-tyrosine ⇌ 3-(4-hydroxyphenyl)pyruvate + L-glutamate | cytosol | 2.6.1.1, 2.6.1.5, 2.6.1.57, 2.6.1.9 | (ERR1022323.contigs.RAST.CDS.5501 or ERR1022323.contigs.RAST.CDS.3290 or ERR1022323.contigs.RAST.CDS.2950 or ERR1022323.contigs.RAST.CDS.3007 or ERR1022323.contigs.RAST.CDS.2187 or ERR1022323.contigs.RAST.CDS.5620 or ERR1022323.contigs.RAST.CDS.389) or ERR1022323.contigs.RAST.CDS.5620 or (ERR1022323.contigs.RAST.CDS.3134 and ERR1022323.contigs.RAST.CDS.1565) | -
PrephenateNADP+ oxidoreductase(decarboxylating) | NADP+ + Prephenate → 3-(4-hydroxyphenyl)pyruvate + CO2 + NADPH | cytosol | 1.3.1.13 | ERR1022323.contigs.RAST.CDS.6350 or ERR1022323.contigs.RAST.CDS.12 | -

Genes: ERR1022323.contigs.RAST.CDS.6350, ERR1022323.contigs.RAST.CDS.12, ERR1022323.contigs.RAST.CDS.5501, ERR1022323.contigs.RAST.CDS.3290, ERR1022323.contigs.RAST.CDS.2950, ERR1022323.contigs.RAST.CDS.3007, ERR1022323.contigs.RAST.CDS.2187, ERR1022323.contigs.RAST.CDS.5620, ERR1022323.contigs.RAST.CDS.389, ERR1022323.contigs.RAST.CDS.3134, ERR1022323.contigs.RAST.CDS.1565

Subsystem: Tyrosine metabolism